Ribosome 50S subunit in Celerinatantimonas diazotrophica

Genome GCF_914590485.1 (Gammaproteobacteria); 33 of 33 orthologous groups present.

- RplA, Ribosomal protein L1 (COG0081): LDO33_RS17265 (WP_131912218.1, 233 aa)
- RplB, Ribosomal protein L2 (COG0090): LDO33_RS17365 (WP_131912203.1, 276 aa)
- RplC, Ribosomal protein L3 (COG0087): LDO33_RS17380 (WP_131912200.1, 211 aa)
- RplD, Ribosomal protein L4 (COG0088): LDO33_RS17375 (WP_131912201.1, 201 aa)
- RplE, Ribosomal protein L5 (COG0094): LDO33_RS03290 (WP_131911138.1, 179 aa)
- RplF, Ribosomal protein L6P/L9E (COG0097): LDO33_RS03305 (WP_131911141.1, 175 aa)
- RplI, Ribosomal protein L9 (COG0359): LDO33_RS15490 (WP_131912527.1, 149 aa)
- RplJ, Ribosomal protein L10 (COG0244): LDO33_RS17260 (WP_131912219.1, 164 aa)
- RplK, Ribosomal protein L11 (COG0080): LDO33_RS17270 (WP_131912217.1, 142 aa)
- RplL, Ribosomal protein L7/L12 (COG0222): LDO33_RS17255 (WP_131912220.1, 122 aa)
- RplM, Ribosomal protein L13 (COG0102): LDO33_RS03645 (WP_131911209.1, 142 aa)
- RplN, Ribosomal protein L14 (COG0093): LDO33_RS03280 (WP_131911233.1, 122 aa)
- RplO, Ribosomal protein L15 (COG0200): LDO33_RS03325 (WP_131911145.1, 144 aa)
- RplP, Ribosomal protein L16/L10AE (COG0197): LDO33_RS17345 (WP_131912207.1, 136 aa)
- RplQ, Ribosomal protein L17 (COG0203): LDO33_RS03360 (WP_131911152.1, 127 aa)
- RplR, Ribosomal protein L18 (COG0256): LDO33_RS03310 (WP_131911142.1, 116 aa)
- RplS, Ribosomal protein L19 (COG0335): LDO33_RS04615 (WP_131913919.1, 117 aa)
- RplT, Ribosomal protein L20 (COG0292): LDO33_RS09270 (WP_131913469.1, 117 aa)
- RplU, Ribosomal protein L21 (COG0261): LDO33_RS03720 (WP_131911221.1, 103 aa)
- RplV, Ribosomal protein L22 (COG0091): LDO33_RS17355 (WP_131912205.1, 110 aa)
- RplW, Ribosomal protein L23 (COG0089): LDO33_RS17370 (WP_131912202.1, 100 aa)
- RplX, Ribosomal protein L24 (COG0198): LDO33_RS03285 (WP_131911137.1, 105 aa)
- RplY, Ribosomal protein L25 (general stress protein Ctc) (COG1825): LDO33_RS07160 (WP_131912919.1, 216 aa)
- RpmA, Ribosomal protein L27 (COG0211): LDO33_RS03725 (WP_131911222.1, 85 aa)
- RpmB, Ribosomal protein L28 (COG0227): LDO33_RS01810 (WP_131914383.1, 78 aa)
- RpmC, Ribosomal protein L29 (COG0255): LDO33_RS17340 (WP_131912208.1, 63 aa)
- RpmD, Ribosomal protein L30/L7E (COG1841): LDO33_RS03320 (WP_131911144.1, 59 aa)
- RpmE, Ribosomal protein L31 (COG0254): LDO33_RS03110 (WP_131914126.1, 69 aa)
- RpmF, Ribosomal protein L32 (COG0333): LDO33_RS09465 (WP_131913435.1, 57 aa)
- RpmG, Ribosomal protein L33 (COG0267): LDO33_RS01815 (WP_131914382.1, 56 aa)
- RpmH, Ribosomal protein L34 (COG0230): LDO33_RS00405 (WP_013745661.1, 44 aa)
- RpmI, Ribosomal protein L35 (COG0291): LDO33_RS09265 (WP_131913470.1, 65 aa)
- RpmJ, Ribosomal protein L36 (COG0257): LDO33_RS03335 (WP_131911147.1, 37 aa)
